Teichoic acid biosynthesis - Nitrosomonas stercoris
KEGG pathway nst00552
Organism: Nitrosomonas stercoris (Prokaryotes > Bacteria > Betaproteobacteria > Nitrosomonas)
Projected from a reference pathway through KEGG orthologs, so not all of it need apply to this organism.
Class: Metabolism > Glycan biosynthesis and metabolism

[Reactions]
  di-trans,poly-cis-Undecaprenyl diphosphate => di-trans,poly-cis-Undecaprenyl phosphate. di-trans,poly-cis-Undecaprenyl diphosphate + H2O <=> di-trans,poly-cis-Undecaprenyl phosphate + Orthophosphate (R05627, EC 3.6.1.27). Catalysed by undecaprenyl-diphosphatase: Nstercoris_01082.
  UDP-N-acetyl-D-glucosamine + di-trans,poly-cis-Undecaprenyl phosphate => N-Acetyl-alpha-D-glucosaminyl-diphospho-ditrans,octacis-undecaprenol. UDP-N-acetyl-D-glucosamine + di-trans,poly-cis-Undecaprenyl phosphate <=> N-Acetyl-alpha-D-glucosaminyl-diphospho-ditrans,octacis-undecaprenol + UMP (R12859, EC 2.7.8.33). Catalysed by UDP-GlcNAc:undecaprenyl-phosphate/decaprenyl-phosphate GlcNAc-1-phosphate transferase: Nstercoris_02089.
  CDP-glycerol + 4-O-[(2R)-1-Glycerophospho]-N-acetyl-beta-D-mannosaminyl-(1->4)-N-acetyl-alpha-D-glucosaminyl-diphospho-ditrans,octacis-undecaprenol => PolyGroP-WTA. n CDP-glycerol + 4-O-[(2R)-1-Glycerophospho]-N-acetyl-beta-D-mannosaminyl-(1->4)-N-acetyl-alpha-D-glucosaminyl-diphospho-ditrans,octacis-undecaprenol <=> n CMP + PolyGroP-WTA (R12861, EC 2.7.8.12). Catalysed by CDP-glycerol glycerophosphotransferase: Nstercoris_00454.
  PolyGroP-WTA + UDP-D-glucose => alpha-Glycosylated WTA. n UDP-D-glucose + PolyGroP-WTA <=> n UDP + alpha-Glycosylated WTA (R12862, EC 2.4.1.52). Catalysed by poly(glycerol-phosphate) alpha-glucosyltransferase: Nstercoris_01989.
